Organism: Olea europaea
Source: MapMan bin assignment (PLAZA 5.0)

Genes assigned to this bin (3):
- Oeu041415.1
- Oeu002681.1
- Oeu012324.1

MapMan bin: Clade-specific metabolism > Brassicaceae > glucosinolate biosynthesis > secondary modifications > benzoyl-CoA ligase (BZO1)
Identifier: 30.1.1.10.5
Parent bin: Clade-specific metabolism > Brassicaceae > glucosinolate biosynthesis > secondary modifications
